Pathway: Benzoate degradation - Staphylococcus pseudintermedius HKU10-03
KEGG pathway ssd00362
Organism: Staphylococcus pseudintermedius HKU10-03 (Prokaryotes > Bacteria > Bacilli > Staphylococcus)
Projected from a reference pathway through KEGG orthologs, so not all of it need apply to this organism.
Class: Metabolism > Xenobiotics biodegradation and metabolism

[Reactions]
- 2-Hydroxymuconate <=> gamma-Oxalocrotonate (R03966, EC 5.3.2.6). Catalysed by 4-oxalocrotonate tautomerase: SPSINT_1092.
- 3-Oxoadipyl-CoA => Succinyl-CoA + Acetyl-CoA. Succinyl-CoA + Acetyl-CoA <=> CoA + 3-Oxoadipyl-CoA (R00829, EC 2.3.1.16). Catalysed by acetyl-CoA acyltransferase: SPSINT_2294.
- 3-Hydroxypimeloyl-CoA => 3-Oxopimeloyl-CoA. 3-Hydroxypimeloyl-CoA + NAD+ <=> 3-Oxopimeloyl-CoA + NADH + H+ (R05305, EC 1.1.1.35). Catalysed by 3-hydroxyacyl-CoA dehydrogenase: SPSINT_2293.
- 3-Oxopimeloyl-CoA => Glutaryl-CoA. 3-Oxopimeloyl-CoA + CoA <=> Glutaryl-CoA + Acetyl-CoA (R05586, EC 2.3.1.16). Catalysed by acetyl-CoA acyltransferase: SPSINT_2294.
- Glutaryl-CoA => Crotonoyl-CoA. Glutaryl-CoA + Electron-transferring flavoprotein <=> Crotonoyl-CoA + Reduced electron-transferring flavoprotein + CO2 (R02488, EC 1.3.8.6). Catalysed by glutaryl-CoA dehydrogenase: SPSINT_2292.
- Acetoacetyl-CoA => Acetyl-CoA. 2 Acetyl-CoA <=> CoA + Acetoacetyl-CoA (R00238, EC 2.3.1.16, 2.3.1.9). Catalysed by acetyl-CoA C-acetyltransferase: SPSINT_0260; acetyl-CoA acyltransferase: SPSINT_2294.
